# Protein homeostasis > ubiquitin-proteasome system > 26S proteasome > 20S core particle > alpha-type components > component alpha type-6

Organism: Trifolium pratense
Source: MapMan bin assignment (PLAZA 5.0)

Genes assigned to this bin (1):
- TPR.G20162

Identifier: 19.2.5.1.1.6
Parent bin: Protein homeostasis > ubiquitin-proteasome system > 26S proteasome > 20S core particle > alpha-type components
